Organism: Marchantia polymorpha
Source: MapMan bin assignment (PLAZA 5.0)

Genes assigned to this bin (3):
- Mapoly0007s0135
- Mapoly0015s0138
- Mapoly0042s0035

MapMan bin: Protein homeostasis > proteolysis > metallopeptidase activities > aminopeptidase activities > M1-class neutral/aromatic-hydroxyl amino acid aminopeptidase
Identifier: 19.4.5.6.5
Parent bin: Protein homeostasis > proteolysis > metallopeptidase activities > aminopeptidase activities
